Organism: Zea mays
Source: MapMan bin assignment (PLAZA 5.0)

Subgroup 1 (3):
LOC100193226, LOC100276099, LOC100276855

Subgroup 2 (3):
- LOC100283067 (beta-1,3-galactosyltransferase sqv-2)
- LOC100217131 (Hydroxyproline O-galactosyltransferase HPGT1)
- LOC100283552 (uncharacterized LOC100283552)

Arabinosyltransferase (1):
LOC100275624

Arabinosyltransferase (3):
LOC100191799, LOC100272274, LOC100276419

Subgroup 5 (8):
- LOC103648223 (hydroxyproline O-galactosyltransferase GALT6)
- LOC100272858 (uncharacterized LOC100272858)
- LOC103625798 (hydroxyproline O-galactosyltransferase GALT6)
- LOC100281660 (uncharacterized LOC100281660)
- LOC100280586 (uncharacterized LOC100280586)
- LOC103644199 (hydroxyproline O-galactosyltransferase GALT5)
- LOC100192098 (Hydroxyproline O-galactosyltransferase GALT4)
- LOC100191478 (Hydroxyproline O-galactosyltransferase GALT2)

MapMan bin: Protein modification > glycosylation > O-linked glycosylation > hydroxyproline O-linked glycosylation
Identifier: 18.1.2.1
Parent bin: Protein modification > glycosylation > O-linked glycosylation
Child terms with annotated genes: Protein modification > glycosylation > O-linked glycosylation > hydroxyproline O-linked glycosylation > hydroxyproline-O-arabinosyltransferase (HPAT) (3); Protein modification > glycosylation > O-linked glycosylation > hydroxyproline O-linked glycosylation > hydroxyproline-O-galactosyltransferase (HPGT) (3); Protein modification > glycosylation > O-linked glycosylation > hydroxyproline O-linked glycosylation > arabinosyltransferase (XEG113) (1); Protein modification > glycosylation > O-linked glycosylation > hydroxyproline O-linked glycosylation > arabinosyltransferase (RRA) (3); Protein modification > glycosylation > O-linked glycosylation > hydroxyproline O-linked glycosylation > hydroxyproline-O-galactosyltransferase (GALT) (8)
